Organism: Lotus japonicus
Source: MapMan bin assignment (MapMan store resource 543)

Genes assigned to this bin (1):
- lotjagi6g1v0021500

MapMan bin: Multi-process regulation > phosphatidylinositol and inositol phosphate system > degradation > inositol-phosphate monophosphatase (IMPL)
Identifier: 27.6.2.2
Parent bin: Multi-process regulation > phosphatidylinositol and inositol phosphate system > degradation
